GMP biosynthesis via salvage pathway in Albimonas pacifica

Class: Purine metabolism. Proteins placed by automatic annotation (unreviewed entries).

Sub-pathway: GMP from guanine
Step 1 of 1: hypoxanthine phosphoribosyltransferase (EC 2.4.2.8); xanthine phosphoribosyltransferase (EC 2.4.2.22). Genes: gpt (SAMN05216258_103454, A0A1I3ELC9)
  GMP + diphosphate = guanine + 5-phospho-alpha-D-ribose 1-diphosphate [RHEA:25424]
  IMP + diphosphate = hypoxanthine + 5-phospho-alpha-D-ribose 1-diphosphate [RHEA:17973]
  XMP + diphosphate = xanthine + 5-phospho-alpha-D-ribose 1-diphosphate [RHEA:10800]
